Pathway: Propanoate metabolism - Aliinostoc maniaoense TIOX60
KEGG pathway amat00640
Organism: Aliinostoc maniaoense TIOX60
The steps and any description are KEGG's general ones. This genome's genes are matched to them by orthology.
Only part of this genome's gene assignments is listed here.
Class: Metabolism > Carbohydrate metabolism

[Reactions]
  Propanoyl-CoA <=> Propionyladenylate. Propionyladenylate + CoA <=> AMP + Propanoyl-CoA (R00926, EC 6.2.1.1). Catalysed by acetyl-CoA synthetase: acs (ACPZ3T_18415).
  Propionyladenylate <=> Propanoate. ATP + Propanoate <=> Diphosphate + Propionyladenylate (R01354, EC 6.2.1.1). Catalysed by acetyl-CoA synthetase: acs.
  Enzyme N6-(dihydrolipoyl)lysine => Enzyme N6-(lipoyl)lysine. Enzyme N6-(dihydrolipoyl)lysine + NAD+ <=> Enzyme N6-(lipoyl)lysine + NADH + H+ (R07618, EC 1.8.1.4). Catalysed by dihydrolipoyl dehydrogenase: lpdA (ACPZ3T_10990).
